EMBL GEMs Mycobacterium alsense DSM 45230: 4 hydroxyphenylacetate catabolism
Organism: Mycobacterium alsense DSM 45230
6 reactions and 5 genes.
The model file names no subsystems; reactions are grouped by the subsystem or pathway that their identifiers have in BiGG, VMH, KEGG or MetaCyc, so a group may be only a fragment of its pathway.

- FADH2 + O2 + 4-Hydroxyphenylacetate => FAD + H2O + 3-4-Dihydroxyphenylacetate in the cytosol. 4 hydroxyphenylacetate 3 monooxygenase FADH2 (EC 1.14.14.9), no gene assigned.
- O2 + 3-4-Dihydroxyphenylacetate => H+ + 2-Hydroxy-5-carboxymethylmuconate-Semialdehyde in the cytosol. 3 4 dihydroxyphenylacetate 2 3 dioxygenase (EC 1.13.11.15), no gene assigned.
- H2O + NAD+ + 2-Hydroxy-5-carboxymethylmuconate-Semialdehyde => 2 H+ + NADH + 5-Carboxymethyl-2-hydroxymuconate in the cytosol. 4 carboxy 2 hydroxymuconate 6 semialdehyde dehydrogenase (EC 1.2.1.60), encoded by WP_083136485.1 or WP_083140361.1.
- H+ + 5-Carboxy-2-oxohept-3-enedioate => CO2 + 2-Hydroxyhepta-2-4-dienedioate in the cytosol. 5 carboxy 2 oxohept 3 enedioate decarboxylation, encoded by WP_083140861.1.
- H2O + 2-Hydroxyhepta-2-4-dienedioate => 4-Hydroxy-2-ketopimelate in the cytosol. 2hh24dd hydratase, encoded by WP_083139055.1.
- 4-Hydroxy-2-ketopimelate => Pyruvate + Succinic semialdehyde in the cytosol. 4h2kpi Lyase (EC 4.1.2.52), encoded by WP_083136807.1.

Genes: WP_083139055.1, WP_083136807.1, WP_083136485.1, WP_083140361.1, WP_083140861.1